Pantothenate/CoA biosynthesis in Candidatus Protochlamydia amoebophila UWE25

Genome GCF_000011565.2 (Chlamydiota); 1 of 13 orthologous groups present.

- CoaE, Dephospho-CoA kinase (COG0237; EC 2.7.1.24): PC_RS01075 (WP_011174772.1, 203 aa)
  3'-dephospho-CoA + ATP = ADP + CoA + H(+)
Not found in this genome: PanB (COG0413), PanE (COG1893), PanD (COG0853), GadA (COG0076), PanC (COG0414), aPPS (COG1701), CoaA (COG1072), PanK (COG5146), PoK (COG1829), CoaBC (COG0452), CoaD (COG0669), CAB4 (COG1019)
